Pyruvate metabolism in unclassified Muribaculaceae (metagenomic species pangenome msp_0880)
Subsystem of Gut microbiome atlas model msp_0880, a genome-scale metabolic model of unclassified Muribaculaceae (metagenomic species pangenome msp_0880). It holds 11 reactions.
The model file names no subsystems; reactions are grouped by the subsystem or pathway that their identifiers have in BiGG, VMH, KEGG or MetaCyc, so a group may be only a fragment of its pathway.

- NAD + L-Malate <=> NADH + CO2 + Pyruvate in the cytosol. (S)-Malate:NADP+ oxidoreductase(oxaloacetate-decarboxylating) (EC 1.1.1.38, 1.1.1.39, 1.1.1.40, 4.1.1.3), no gene assigned.
- H2O + ATP + Pyruvate => Phosphate + AMP + Phosphoenolpyruvate + H+ in the cytosol. ATP:pyruvate,water phosphotransferase (EC 2.7.9.2), no gene assigned.
- PPi + AMP + Phosphoenolpyruvate => ATP + Phosphate + Pyruvate + H+ in the cytosol. ATP:pyruvate,orthophosphate phosphotransferase (EC 2.7.9.1), no gene assigned.
- NADP + L-Malate <=> NADPH + CO2 + Pyruvate in the cytosol. (S)-Malate:NADP+ oxidoreductase(oxaloacetate-decarboxylating) (EC 1.1.1.38, 1.1.1.39, 1.1.1.40, 4.1.1.3), no gene assigned.
- NADH + Pyruvate + H+ => NAD + D-Lactate in the cytosol. (R)-Lactate:NAD+ oxidoreductase (EC 1.1.1.28), no gene assigned.
- Oxaloacetate + H+ => CO2 + Pyruvate in the cytosol. Oxaloacetate carboxy-lyase (EC 4.1.1.3), no gene assigned.
- CoA + Acetyl adenylate => AMP + Acetyl-CoA in the cytosol. Acetyl adenylate:CoA ligase (AMP-forming) (EC 6.2.1.1), no gene assigned.
- H2O + Acetyl-CoA => CoA + Acetate + H+ in the cytosol. Acetyl-CoA hydrolase (EC 3.1.2.1), no gene assigned.
- PPi + Acetyl adenylate => ATP + Acetate + H+ in the cytosol. Acetate:CoA ligase (AMP-forming) (EC 6.2.1.1), no gene assigned.
- H2O + (R)-S-Lactoylglutathione => GSH + H+ + D-Lactate in the cytosol. S-(2-Hydroxyacyl)glutathione hydrolase (EC 3.1.2.6), no gene assigned.
- (R)-S-Lactoylglutathione => GSH + 2-Oxopropanal in the cytosol. (R)-S-Lactoylglutathione methylglyoxal-lyase (isomerizing) (EC 4.4.1.5), no gene assigned.